Siroheme biosynthesis in Thermoanaerobacter brockii subsp. finnii Ako-1

Class: Porphyrin-containing compound metabolism. Proteins placed by automatic annotation (unreviewed entries).

Sub-pathway: sirohydrochlorin from precorrin-2
Step 1 of 1: precorrin-2 dehydrogenase (EC 1.3.1.76). Genes: hemL (Thebr_1936, E8UWT2)
  precorrin-2 + NAD(+) = sirohydrochlorin + NADH + 2 H(+) [RHEA:15613]
